Organism: Oryza alta
Source: MapMan bin assignment (PLAZA 5.0)

Genes assigned to this bin (2):
- GWHGAZTO000805
- GWHGAZTO022448

MapMan bin: External stimuli response > pathogen > defense mechanisms > systemic acquired resistance (SAR) > pipecolic acid metabolism > pipecolate N-hydroxylase (FMO1)
Identifier: 26.9.3.1.5.3
Parent bin: External stimuli response > pathogen > defense mechanisms > systemic acquired resistance (SAR) > pipecolic acid metabolism
